Phosphatidylethanolamine biosynthesis in Leadbetterella byssophila DSM 17132

Class: Phospholipid metabolism. Proteins placed by automatic annotation (unreviewed entries).

Sub-pathway: phosphatidylethanolamine from CDP-diacylglycerol
Step 2 of 2: phosphatidylserine decarboxylase (EC 4.1.1.65). Genes: psd (Lbys_2286, E4RVR5)
  a 1,2-diacyl-sn-glycero-3-phospho-L-serine + H(+) = a 1,2-diacyl-sn-glycero-3-phosphoethanolamine + CO2 [RHEA:20828]
